# Amino sugar and nucleotide sugar metabolism - Clavibacter seminis
KEGG pathway csei00520
Organism: Clavibacter seminis (Prokaryotes > Bacteria > Actinomycetota > Clavibacter)
Genes are placed on KEGG's reference pathway by orthology. The organism may not use every step.
Only part of this genome's gene assignments is listed here.
Class: Metabolism > Glycan biosynthesis and metabolism

[UDP-MurNAc biosynthesis, Fru-6P => UDP-MurNAc (module M00995, complete in this genome)]
1. D-Fructose 6-phosphate => D-Glucosamine 6-phosphate. L-Glutamine + D-Fructose 6-phosphate <=> L-Glutamate + D-Glucosamine 6-phosphate (R00768, EC 2.6.1.16). Catalysed by glutamine---fructose-6-phosphate transaminase (isomerizing): glmS (KYT88_13395).
2. D-Glucosamine 6-phosphate <=> alpha-D-Glucosamine 1-phosphate. alpha-D-Glucosamine 1-phosphate <=> D-Glucosamine 6-phosphate (R02060, EC 5.4.2.10). Catalysed by phosphoglucosamine mutase: glmM (KYT88_13405).
3. alpha-D-Glucosamine 1-phosphate => N-Acetyl-alpha-D-glucosamine 1-phosphate. Acetyl-CoA + alpha-D-Glucosamine 1-phosphate <=> CoA + N-Acetyl-alpha-D-glucosamine 1-phosphate (R05332, EC 2.3.1.157). Catalysed by bifunctional UDP-N-acetylglucosamine pyrophosphorylase / glucosamine-1-phosphate N-acetyltransferase: glmU (KYT88_11840).
4. N-Acetyl-alpha-D-glucosamine 1-phosphate => UDP-N-acetyl-alpha-D-glucosamine. UTP + N-Acetyl-alpha-D-glucosamine 1-phosphate <=> Diphosphate + UDP-N-acetyl-alpha-D-glucosamine (R00416, EC 2.7.7.23). Catalysed by bifunctional UDP-N-acetylglucosamine pyrophosphorylase / glucosamine-1-phosphate N-acetyltransferase: glmU.
5. UDP-N-acetyl-alpha-D-glucosamine => UDP-N-acetyl-3-(1-carboxyvinyl)-D-glucosamine. Phosphoenolpyruvate + UDP-N-acetyl-alpha-D-glucosamine <=> UDP-N-acetyl-3-(1-carboxyvinyl)-D-glucosamine + Orthophosphate (R00660, EC 2.5.1.7). Catalysed by UDP-N-acetylglucosamine 1-carboxyvinyltransferase: murA (KYT88_06970).
6. UDP-N-acetyl-3-(1-carboxyvinyl)-D-glucosamine => UDP-N-acetylmuramate. Reaction R03191 or R03192.

[GDP-Man biosynthesis, Fru-6P => GDP-Man (module M01000, complete in this genome)]
1. D-Fructose 6-phosphate <=> D-Mannose 6-phosphate. D-Mannose 6-phosphate <=> D-Fructose 6-phosphate (R00772, EC 5.3.1.8). Catalysed by mannose-6-phosphate isomerase: manA (KYT88_05330).
2. D-Mannose 6-phosphate <=> D-Mannose 1-phosphate (R01818, EC 5.4.2.8). Catalysed by phosphomannomutase: KYT88_05135.
3. D-Mannose 1-phosphate <=> GDP-mannose. GTP + D-Mannose 1-phosphate <=> Diphosphate + GDP-mannose (R00885, EC 2.7.7.13). Catalysed by mannose-1-phosphate guanylyltransferase: KYT88_05065.

[UDP-Glc biosynthesis, Glc => UDP-Glc (module M00549, complete in this genome)]
1. alpha-D-Glucose => alpha-D-Glucose 6-phosphate. Reaction R01786 or R02189.
2. alpha-D-Glucose 6-phosphate <=> D-Glucose 1-phosphate. D-Glucose 1-phosphate <=> alpha-D-Glucose 6-phosphate (R00959, EC 5.4.2.2). Catalysed by phosphoglucomutase: pgm (KYT88_02450).
3. D-Glucose 1-phosphate <=> UDP-glucose. UTP + D-Glucose 1-phosphate <=> Diphosphate + UDP-glucose (R00289, EC 2.7.7.9). Catalysed by UTP--glucose-1-phosphate uridylyltransferase: galU (KYT88_12635).

[UDP-Gal biosynthesis, Gal => UDP-Gal (module M00554, complete in this genome)]
1. alpha-D-Galactose => alpha-D-Galactose 1-phosphate. ATP + alpha-D-Galactose <=> ADP + alpha-D-Galactose 1-phosphate (R01092, EC 2.7.1.6). Catalysed by galactokinase: galK (KYT88_13100).
2. alpha-D-Galactose 1-phosphate <=> UDP-alpha-D-galactose. UDP-glucose + alpha-D-Galactose 1-phosphate <=> D-Glucose 1-phosphate + UDP-alpha-D-galactose (R00955, EC 2.7.7.12). Catalysed by UDPglucose--hexose-1-phosphate uridylyltransferase: galT (KYT88_13095).

[Further reactions]
* N-Acetyl-D-glucosamine 6-phosphate => D-Glucosamine 6-phosphate. N-Acetyl-D-glucosamine 6-phosphate + H2O <=> D-Glucosamine 6-phosphate + Acetate (R02059, EC 3.5.1.25). Catalysed by N-acetylglucosamine-6-phosphate deacetylase: nagA (KYT88_11105).
* alpha-D-Glucose 6-phosphate <=> beta-D-Fructose 6-phosphate (R02740, EC 5.3.1.9). Catalysed by glucose-6-phosphate isomerase: KYT88_09030.
* alpha-D-Glucose 6-phosphate <=> D-Fructose 6-phosphate (R13199, EC 5.3.1.9). Catalysed by glucose-6-phosphate isomerase: KYT88_09030.
* D-Glucose 1-phosphate <=> ADP-glucose. ATP + D-Glucose 1-phosphate <=> Diphosphate + ADP-glucose (R00948, EC 2.7.7.27). Catalysed by glucose-1-phosphate adenylyltransferase: KYT88_08945.

[Modules complete in this genome]
* UDP-Glc biosynthesis, Glc => UDP-Glc (M00549)
* UDP-Gal biosynthesis, Gal => UDP-Gal (M00554)
* UDP-GlcNAc biosynthesis, prokaryotes, Fru-6P => UDP-GlcNAc (M00909)
* UDP-MurNAc biosynthesis, Fru-6P => UDP-MurNAc (M00995)
* GDP-Man biosynthesis, Fru-6P => GDP-Man (M01000)
